A KEGG organism pathway
Organism: Thermococcus camini (Prokaryotes > Archaea > Methanobacteriota > Thermococcus)
The steps and any description are KEGG's general ones. This genome's genes are matched to them by orthology.

Reaction sequence 1 (genes listed for only part of it)
1. D-Glucose 1-phosphate => UDP-glucose. UTP + D-Glucose 1-phosphate <=> Diphosphate + UDP-glucose (R00289, EC 2.7.7.9). Catalysed by UTP--glucose-1-phosphate uridylyltransferase: TIRI35C_0186.
2. UDP-glucose => Amylose. UDP-glucose + Amylose <=> UDP + Amylose (R00292, EC 2.4.1.242). Catalysed by glycogen synthase: TIRI35C_0127.
3. From the substrate of step 1: D-Glucose 1-phosphate => ADP-glucose. Reaction R00948. No gene is listed for this step.
4. ADP-glucose => Amylose. ADP-glucose + Amylose <=> ADP + Amylose (R02421, EC 2.4.1.242). Catalysed by glycogen synthase: TIRI35C_0127.
5. Amylose <=> Starch (R02110, EC 2.4.1.18). Catalysed by 1,4-alpha-glucan branching enzyme: TIRI35C_0525.

Reaction sequence 2
1. Starch => D-Glucose 1-phosphate. Starch + Orthophosphate <=> Amylose + D-Glucose 1-phosphate (R02111, EC 2.4.1.1). Catalysed by glycogen phosphorylase: malP (TIRI35C_0651); 4-alpha-glucanotransferase: TIRI35C_0031.
2. D-Glucose 1-phosphate <=> D-Glucose 6-phosphate (R08639, EC 5.4.2.2). Catalysed by phosphomannomutase / phosphoglucomutase: TIRI35C_0591.

Further reactions
  D-Glucose 6-phosphate <=> D-Fructose 6-phosphate (R00771, EC 5.3.1.9). Catalysed by glucose-6-phosphate isomerase, archaeal: pgiA (TIRI35C_0587).
  Cellobiose => D-Glucose. Cellobiose + H2O <=> 2 D-Glucose (R00306, EC 3.2.1.21). Catalysed by beta-glucosidase: TIRI35C_1806.
  Cellodextrin => Cellobiose + D-Glucose. Cellodextrin + (n-2) H2O <=> (n-2) D-Glucose + Cellobiose (R02887, EC 3.2.1.21). Catalysed by beta-glucosidase: TIRI35C_1806.
  Starch <=> Dextrin + Maltose (R02112, EC 3.2.1.1, 3.2.1.133). Catalysed by alpha-amylase: TIRI35C_2170; cyclomaltodextrinase / maltogenic alpha-amylase / neopullulanase: TIRI35C_0125, TIRI35C_1035.
  Maltose 6'-phosphate => Maltose. Maltose 6'-phosphate + H2O <=> Maltose + Orthophosphate (R10486, EC 3.1.3.90). Catalysed by maltose 6'-phosphate phosphatase: TIRI35C_1317.
  Maltose => D-Glucose + Amylose. Amylose + n D-Glucose <=> n Maltose (R05196, EC 2.4.1.25). Catalysed by 4-alpha-glucanotransferase: TIRI35C_0031.
  Starch <=> Cyclomaltodextrin (R11260, EC 2.4.1.19). Catalysed by cyclomaltodextrin glucanotransferase: TIRI35C_1925.
  Cyclomaltodextrin => Maltodextrin. Cyclomaltodextrin + H2O <=> Maltodextrin (R03122, EC 3.2.1.54). Catalysed by cyclomaltodextrinase / maltogenic alpha-amylase / neopullulanase: TIRI35C_0125, TIRI35C_1035.
  Maltodextrin => Maltose. Maltodextrin + H2O <=> Maltose (R11262, EC 3.2.1.1, 3.2.1.133). Catalysed by alpha-amylase: TIRI35C_2170; cyclomaltodextrinase / maltogenic alpha-amylase / neopullulanase: TIRI35C_0125, TIRI35C_1035.
  beta-D-Glucoside => D-Glucose. beta-D-Glucoside + H2O <=> D-Glucose + ROH (R03527, EC 3.2.1.21). Catalysed by beta-glucosidase: TIRI35C_1806.

This pathway is Starch and sucrose metabolism - Thermococcus camini.
KEGG pathway tcq00500
Class: Metabolism > Carbohydrate metabolism

Modules complete in this genome
  Glycogen biosynthesis, glucose-1P => glycogen/starch (M00854)
